Pathway: Degradation of flavonoids - Rickettsia akari
KEGG pathway rak00946
Organism: Rickettsia akari (Prokaryotes > Bacteria > Alphaproteobacteria > Rickettsia)
Genes are placed on KEGG's reference pathway by orthology. The organism may not use every step.
Class: Metabolism > Biosynthesis of other secondary metabolites

Flavonoids are polyphenolic compounds with the C6-C3-C6 skeleton structure. Natural flavonoids, including their O-glycoside and C-glycoside forms, are synthesized as plant secondary metabolites and thus ubiquitously found in foods of plant origin. Because of the potential health benefits of dietary flavonoids, there has been much interest in characterizing the involvement of gut microbiome and identifying key metabolites and their interactions. For example, equol metabolized from soy products is known to have estrogenic activity.

Reactions:
Daidzin => Daidzein. Daidzin + H2O <=> Daidzein + beta-D-Glucose (R13051, EC 3.2.1.21). Catalysed by beta-glucosidase: A1C_05545.
Genistin => Genistein. Genistin + H2O <=> Genistein + beta-D-Glucose (R13052, EC 3.2.1.21). Catalysed by beta-glucosidase: A1C_05545.
Isoquercitrin => Quercetin. Isoquercitrin + H2O <=> Quercetin + beta-D-Glucose (R13065, EC 3.2.1.21). Catalysed by beta-glucosidase: A1C_05545.
Naringenin 7-O-beta-D-glucoside => Naringenin. Naringenin 7-O-beta-D-glucoside + H2O <=> Naringenin + beta-D-Glucose (R13081, EC 3.2.1.21). Catalysed by beta-glucosidase: A1C_05545.
